Valine biosynthesis

Organism: Setaria viridis
Source: Plant Reactome R-SVI-1119600; GO: L-valine biosynthetic process (GO:0009099)

Inferred computationally, by protein orthology, from the curated rice pathway; names of forms and residue numbers follow that pathway's proteins.

Parent pathway: Amino acid biosynthesis

Steps in order:

(1) acetolactate synthase
2 PYR → 2-acetolactate + CO2
Takes place in: cytosol
Catalysed by: acetolactate synthase, acetolactate synthase activity (EC 2.2.1.6)
Where:
  PYR = pyruvate
  2-acetolactate = (2S)-2-hydroxy-2-methyl-3-oxobutanoic acid
  acetolactate synthase = any of LOC117861103, LOC117852066, LOC117857436, LOC117846026, LOC117837851, LOC117858936, LOC117836049, LOC117847998
Next: step 2

(2) ketol-acid reductoisomerase
2-acetolactate + NADPH + H+ → 2,3-dihydroxy-isovalerate + NADP+
Takes place in: cytosol
Catalysed by: ketol-acid reductoisomerase, ketol-acid reductoisomerase activity (EC 1.1.1.86)
Where:
  2,3-dihydroxy-isovalerate = (R)-2,3-dihydroxy-3-methylbutanoic acid
  ketol-acid reductoisomerase = any of LOC117850115, LOC117856695
Next: step 3

(3) dihydroxy-acid dehydratase
2,3-dihydroxy-isovalerate → H2O + KIV
Takes place in: cytosol
Catalysed by: LOC117860550, dihydroxy-acid dehydratase activity (EC 4.2.1.9)
Where:
  KIV = 3-methyl-2-oxobutanoate
Next: step 4
Leads on, in another pathway, to: 2-isopropylmalate synthase (in Leucine biosynthesis); Branched-chain amino acid aminotransferase (in Pantothenate biosynthesis I)

(4) branched-chain amino acid aminotransferase - reverse
L-Glu + KIV → L-Val + 2OG
Takes place in: cytosol
Where:
  L-Glu = L-glutamate(1-)
  L-Val = L-valine zwitterion
  2OG = 2-oxoglutarate(2-)

Participating genes (11): LOC117836049, LOC117837851, LOC117846026, LOC117847998, LOC117850115, LOC117852066, LOC117856695, LOC117857436, LOC117858936, LOC117860550, LOC117861103